# Folate biosynthesis - Oncorhynchus clarkii lewisi (westslope cutthroat trout)
KEGG pathway ocla00790
Organism: Oncorhynchus clarkii lewisi (westslope cutthroat trout) (Eukaryotes > Animals > Fishes > other Teleostei)
Genes are placed on KEGG's reference pathway by orthology. The organism may not use every step.
Class: Metabolism > Metabolism of cofactors and vitamins

[Tetrahydrobiopterin biosynthesis, GTP => BH4 (module M00842, complete in this genome)]
Step 1: GTP => Formamidopyrimidine nucleoside triphosphate. GTP + H2O <=> Formamidopyrimidine nucleoside triphosphate (R00428, EC 3.5.4.16). Catalysed by GTP cyclohydrolase IA: 139374943, gch2 (139376589), 139381496, 139383750.
Step 2: Formamidopyrimidine nucleoside triphosphate => 2,5-Diaminopyrimidine nucleoside triphosphate. Formamidopyrimidine nucleoside triphosphate + H2O <=> 2,5-Diaminopyrimidine nucleoside triphosphate + Formate (R05046, EC 3.5.4.16). Catalysed by GTP cyclohydrolase IA: 139374943, gch2, 139381496, 139383750.
Step 3: 2,5-Diaminopyrimidine nucleoside triphosphate <=> 2,5-Diamino-6-(5'-triphosphoryl-3',4'-trihydroxy-2'-oxopentyl)-amino-4-oxopyrimidine (R05048, EC 3.5.4.16). Catalysed by GTP cyclohydrolase IA: 139374943, gch2, 139381496, 139383750.
Step 4: 2,5-Diamino-6-(5'-triphosphoryl-3',4'-trihydroxy-2'-oxopentyl)-amino-4-oxopyrimidine => 7,8-Dihydroneopterin 3'-triphosphate. 7,8-Dihydroneopterin 3'-triphosphate + H2O <=> 2,5-Diamino-6-(5'-triphosphoryl-3',4'-trihydroxy-2'-oxopentyl)-amino-4-oxopyrimidine (R04639, EC 3.5.4.16). Catalysed by GTP cyclohydrolase IA: 139374943, gch2, 139381496, 139383750.
Step 5: 7,8-Dihydroneopterin 3'-triphosphate => 6-Pyruvoyltetrahydropterin. 7,8-Dihydroneopterin 3'-triphosphate <=> 6-Pyruvoyltetrahydropterin + Triphosphate (R04286, EC 4.2.3.12). Catalysed by 6-pyruvoyltetrahydropterin/6-carboxytetrahydropterin synthase: pts (139376664).
Step 6: 6-Pyruvoyltetrahydropterin => Tetrahydrobiopterin. Tetrahydrobiopterin + 2 NADP+ <=> 6-Pyruvoyltetrahydropterin + 2 NADPH + 2 H+ (R08208, EC 1.1.1.153). Catalysed by sepiapterin reductase: 139388009.

[Tetrahydrofolate biosynthesis, GTP => THF (module M00126, partly present)]
Step 1: GTP => Formamidopyrimidine nucleoside triphosphate. Reaction R00428 (139374943, gch2, 139381496, 139383750), as in step 1 of module M00842.
Step 2: Formamidopyrimidine nucleoside triphosphate => 2,5-Diaminopyrimidine nucleoside triphosphate. Reaction R05046 (139374943, gch2, 139381496, 139383750), as in step 2 of module M00842.
Step 3: 2,5-Diaminopyrimidine nucleoside triphosphate => 2,5-Diamino-6-(5'-triphosphoryl-3',4'-trihydroxy-2'-oxopentyl)-amino-4-oxopyrimidine. Reaction R05048 (139374943, gch2, 139381496, 139383750), as in step 3 of module M00842.
Step 4: 2,5-Diamino-6-(5'-triphosphoryl-3',4'-trihydroxy-2'-oxopentyl)-amino-4-oxopyrimidine => 7,8-Dihydroneopterin 3'-triphosphate. Reaction R04639 (139374943, gch2, 139381496, 139383750), as in step 4 of module M00842.
Step 5: 7,8-Dihydroneopterin 3'-triphosphate => Dihydroneopterin phosphate. Reaction R04638. No gene is listed for this step.
Step 6: Dihydroneopterin phosphate => 7,8-Dihydroneopterin. Reaction R04621. No gene is listed for this step.
* Alternative to steps 5-6: 7,8-Dihydroneopterin 3'-triphosphate => 7,8-Dihydroneopterin. 7,8-Dihydroneopterin 3'-triphosphate + 3 H2O <=> 7,8-Dihydroneopterin + 3 Orthophosphate (R04620, EC 3.1.3.1). Catalysed by alkaline phosphatase: 139369859, 139371168, alp3 (139385755), 139399945, 139413447, alpi.1 (139414876), alpi.2 (139414885).
Step 7: 7,8-Dihydroneopterin => 6-(Hydroxymethyl)-7,8-dihydropterin. Reaction R03504. No gene is listed for this step.
Step 8: 6-(Hydroxymethyl)-7,8-dihydropterin => 6-Hydroxymethyl-7,8-dihydropterin diphosphate. Reaction R03503. No gene is listed for this step.
Step 9: From the product of step 7: 6-(Hydroxymethyl)-7,8-dihydropterin => Dihydropteroate. Reaction R03066. No gene is listed for this step.
Step 10: From the product of step 8: 6-Hydroxymethyl-7,8-dihydropterin diphosphate => Dihydropteroate. Reaction R03067. No gene is listed for this step.
Step 11: Dihydropteroate => Dihydrofolate. ATP + Dihydropteroate + L-Glutamate <=> ADP + Orthophosphate + Dihydrofolate (R02237, EC 6.3.2.17). Catalysed by folylpolyglutamate synthase: 139389879, 139408375.
Step 12: Dihydrofolate <=> Tetrahydrofolate. Tetrahydrofolate + NAD+ <=> Dihydrofolate + NADH + H+ (R00936, EC 1.5.1.3). Catalysed by dihydrofolate reductase: 139378148, dhfr (139389709), 139407017. Alternatively: Tetrahydrofolate + NADP+ <=> Dihydrofolate + NADPH + H+ (R00939, EC 1.5.1.3). Catalysed by dihydrofolate reductase: 139378148, dhfr, 139407017.

[Molybdenum cofactor biosynthesis, GTP => molybdenum cofactor (module M00880, partly present)]
Step 1: GTP => (8S)-3',8-Cyclo-7,8-dihydroguanosine 5'-triphosphate. GTP + S-Adenosyl-L-methionine + Reduced acceptor <=> (8S)-3',8-Cyclo-7,8-dihydroguanosine 5'-triphosphate + 5'-Deoxyadenosine + L-Methionine + Acceptor (R09394, EC 4.1.99.22). Catalysed by GTP 3',8-cyclase / cyclic pyranopterin monophosphate synthase: mocs1 (139384049), 139385247.
Step 2: (8S)-3',8-Cyclo-7,8-dihydroguanosine 5'-triphosphate => Precursor Z. (8S)-3',8-Cyclo-7,8-dihydroguanosine 5'-triphosphate + H2O <=> Precursor Z + Diphosphate (R11372, EC 4.6.1.17). Catalysed by GTP 3',8-cyclase / cyclic pyranopterin monophosphate synthase: mocs1, 139385247.
Step 3: Precursor Z => Molybdopterin. Reaction R09395. No gene is listed for this step.
Step 4: Molybdopterin => Adenylated molybdopterin. ATP + Molybdopterin <=> Diphosphate + Adenylated molybdopterin (R09726, EC 2.7.7.75). Catalysed by gephyrin: 139375010, gphna (139383688), 139407371, gphnb (139415270).
Step 5: Adenylated molybdopterin => Molybdoenzyme molybdenum cofactor. Adenylated molybdopterin + Molybdate <=> Molybdoenzyme molybdenum cofactor + AMP + H2O (R09735, EC 2.10.1.1). Catalysed by gephyrin: 139375010, gphna, 139407371, gphnb.

[Further reactions]
* 7,8-Dihydroneopterin 3'-triphosphate => 6-Carboxy-5,6,7,8-tetrahydropterin. 7,8-Dihydroneopterin 3'-triphosphate + H2O <=> 6-Carboxy-5,6,7,8-tetrahydropterin + Acetaldehyde + Triphosphate (R09959, EC 4.1.2.50). Catalysed by 6-pyruvoyltetrahydropterin/6-carboxytetrahydropterin synthase: pts.
* Dihydrofolate <=> Folate. Dihydrofolate + NAD+ <=> Folate + NADH + H+ (R02235, EC 1.5.1.3). Catalysed by dihydrofolate reductase: 139378148, dhfr, 139407017.
* Folate => Tetrahydrofolate. Tetrahydrofolate + 2 NAD+ <=> Folate + 2 NADH + 2 H+ (R00937, EC 1.5.1.3). Catalysed by dihydrofolate reductase: 139378148, dhfr, 139407017.
* Tetrahydrofolate <=> THF-L-glutamate. ATP + Tetrahydrofolate + L-Glutamate <=> ADP + Orthophosphate + THF-L-glutamate (R00942, EC 6.3.2.17). Catalysed by folylpolyglutamate synthase: 139389879, 139408375.
* Folate => Tetrahydrofolate. Tetrahydrofolate + 2 NADP+ <=> Folate + 2 NADPH + 2 H+ (R00940, EC 1.5.1.3). Catalysed by dihydrofolate reductase: 139378148, dhfr, 139407017.
* Dihydrofolate <=> Folate. Dihydrofolate + NADP+ <=> Folate + NADPH + H+ (R02236, EC 1.5.1.3). Catalysed by dihydrofolate reductase: 139378148, dhfr, 139407017.
* 6-Pyruvoyltetrahydropterin => 6-Lactoyl-5,6,7,8-tetrahydropterin. 6-Lactoyl-5,6,7,8-tetrahydropterin + NADP+ <=> 6-Pyruvoyltetrahydropterin + NADPH + H+ (R04285, EC 1.1.1.184, 1.1.1.21). Catalysed by aldehyde reductase: 139378724, 139392562; carbonyl reductase 1: 139388090, 139388091, 139406127, cbr1 (139413097).
* 6-Lactoyl-5,6,7,8-tetrahydropterin => Tetrahydrobiopterin. Tetrahydrobiopterin + NADP+ <=> 6-Lactoyl-5,6,7,8-tetrahydropterin + NADPH + H+ (R01813, EC 1.1.1.153). Catalysed by sepiapterin reductase: 139388009.
* Tetrahydrobiopterin => 4a-Hydroxytetrahydrobiopterin. L-Phenylalanine + Tetrahydrobiopterin + Oxygen <=> L-Tyrosine + 4a-Hydroxytetrahydrobiopterin (R07211, EC 1.14.16.1). Catalysed by phenylalanine-4-hydroxylase: 139378550, 139393252.
* 4a-Hydroxytetrahydrobiopterin => Dihydrobiopterin. 4a-Hydroxytetrahydrobiopterin <=> Dihydrobiopterin + H2O (R04734, EC 4.2.1.96). Catalysed by 4a-hydroxytetrahydrobiopterin dehydratase: pcbd1 (139381229), 139419399.
* Dihydrobiopterin <=> Tetrahydrobiopterin. Dihydrobiopterin + NADH + H+ <=> Tetrahydrobiopterin + NAD+ (R01793, EC 1.5.1.34). Catalysed by dihydropteridine reductase: 139366011, 139368356, 139391250.
* Tetrahydrobiopterin => 4a-Hydroxytetrahydrobiopterin. L-Tyrosine + Tetrahydrobiopterin + Oxygen <=> 3,4-Dihydroxy-L-phenylalanine + 4a-Hydroxytetrahydrobiopterin (R07212, EC 1.14.16.2). Catalysed by tyrosine 3-monooxygenase: 139378549, th (139381173).
* Tetrahydrobiopterin => 4a-Hydroxytetrahydrobiopterin. L-Tryptophan + Tetrahydrobiopterin + Oxygen <=> 5-Hydroxy-L-tryptophan + 4a-Hydroxytetrahydrobiopterin (R07213, EC 1.14.16.4). Catalysed by tryptophan 5-monooxygenase: tph2 (139382835), 139384939, tph1a (139407534), 139412207.
* Dihydrobiopterin <=> Tetrahydrobiopterin. Dihydrobiopterin + NADPH + H+ <=> Tetrahydrobiopterin + NADP+ (R01794, EC 1.5.1.34). Catalysed by dihydropteridine reductase: 139366011, 139368356, 139391250.
* 7,8-Dihydrobiopterin => Tetrahydrobiopterin. Tetrahydrobiopterin + NADP+ <=> 7,8-Dihydrobiopterin + NADPH + H+ (R11765, EC 1.5.1.3). Catalysed by dihydrofolate reductase: 139378148, dhfr, 139407017.
* Sepiapterin => 7,8-Dihydrobiopterin. 7,8-Dihydrobiopterin + NADP+ <=> Sepiapterin + NADPH + H+ (R02975, EC 1.1.1.153, 1.1.1.184). Catalysed by sepiapterin reductase: 139388009; carbonyl reductase 1: 139388090, 139388091, 139406127, cbr1.
* 6-Pyruvoyltetrahydropterin => 6-(1'-Hydroxy-2'-oxopropyl)-tetrahydropterin. 6-(1'-Hydroxy-2'-oxopropyl)-tetrahydropterin + NADP+ <=> 6-Pyruvoyltetrahydropterin + NADPH + H+ (R11763, EC 1.1.1.153). Catalysed by sepiapterin reductase: 139388009.
* 6-(1'-Hydroxy-2'-oxopropyl)-tetrahydropterin => Tetrahydrobiopterin. Tetrahydrobiopterin + NADP+ <=> 6-(1'-Hydroxy-2'-oxopropyl)-tetrahydropterin + NADPH + H+ (R11764, EC 1.1.1.21). Catalysed by aldehyde reductase: 139378724, 139392562.
* Molybdoenzyme molybdenum cofactor => Thio-molybdenum cofactor. Molybdoenzyme molybdenum cofactor + L-Cysteine + Reduced acceptor + H+ <=> Thio-molybdenum cofactor + L-Alanine + H2O + Acceptor (R11583, EC 2.8.1.9). Catalysed by molybdenum cofactor sulfurtransferase: 139381837, 139409944.
* THF-polyglutamate <=> THF-polyglutamate. ATP + THF-polyglutamate(n) + L-Glutamate <=> ADP + Orthophosphate + THF-polyglutamate(n+1) (R04241, EC 6.3.2.17). Catalysed by folylpolyglutamate synthase: 139389879, 139408375.
* THF-polyglutamate => Tetrahydrofolate. THF-polyglutamate + (n-1) H2O <=> Tetrahydrofolate + (n-1) L-Glutamate (R04242, EC 3.4.19.9). Catalysed by gamma-glutamyl hydrolase: 139366724, 139369946, gghl (139389761), 139413892, 139420224.

[Modules complete in this genome]
* Tetrahydrobiopterin biosynthesis, GTP => BH4 (M00842)
